Organism: Mus musculus (translated from human by orthology)

Regulation collected from pathway and interaction resources:
1. Ar (Androgen receptor) regulates transcription of [this gene product] [HTRIdb; PMID 20610535]

Target: Maea
Identifier: Q4VC33
Protein name: E3 ubiquitin-protein transferase MAEA